AGORA2 Escherichia coli IMT2125: Arginine and proline metabolism
Organism: Escherichia coli IMT2125
37 reactions and 31 genes.

1. 5-deoxyadenosine nuclosidase
   5-Deoxyadenosine + H2O => 5-deoxyribose + Adenine  (cytosol)

2. Trans-aconitate methyltransferase, EC 2.1.1.144
   trans-Aconitate + S-Adenosyl-L-methionine => E-3-carboxy-2-pentenedioate 6-methyl ester + S-Adenosyl-L-homocysteine  (cytosol)
   Genes: BN17_RS14130
   MetaNetX MNXR441

3. acetylornithine transaminase, EC 2.6.1.11
   N(2)-acetyl-L-ornithine + 2-Oxoglutarate <=> 2-acetamido-5-oxopentanoate + L-glutamate  (cytosol)
   Genes: 562.1188.4220_7.peg
   MetaNetX MNXR30610

4. glutamate 5-kinase, EC 2.7.2.11
   ATP + L-glutamate => ADP + L-Glutamate 5-phosphate  (cytosol)
   Genes: 562.1188.251.peg
   MetaNetX MNXR32778

5. Glutamate-5-semialdehyde dehydrogenase, reversible, EC 1.2.1.41
   L-Glutamate 5-phosphate + H+ + NADPH <=> L-Glutamate 5-semialdehyde + NADP+ + phosphate  (cytosol)
   Genes: 562.1188.252.peg
   MetaNetX MNXR2454

6. ornithine transacetylase, EC 2.3.1.35
   N(2)-acetyl-L-ornithine + L-glutamate <=> N-acetyl-L-glutamate(2-) + Ornithine  (cytosol)
   Genes: 562.1188.4219_17.peg
   MetaNetX MNXR32051

7. acetylglutamate kinase, EC 2.7.2.8
   N-acetyl-L-glutamate(2-) + ATP => N-acetyl-L-gamma-glutamyl phosphate(3-) + ADP  (cytosol)
   Genes: BN17_RS02280
   MetaNetX MNXR382

8. Adenosylmethionine Decarboxylase, EC 4.1.1.50
   S-Adenosyl-L-methionine + H+ => S-Adenosylmethioninamine + CO2  (cytosol)
   Genes: BN17_RS20725
   Rhea 15984; KEGG R00178; MetaNetX MNXR95455

9. allophanate hydrolase, EC 3.5.1.54
   Allophanate + H2O + 3 H+ => 2 CO2 + 2 Ammonium  (cytosol)
   Genes: BN17_RS18125 and BN17_RS18120
   MetaNetX MNXR81667

10. amidase, EC 3.5.1.4
   4-Guanidinobutanamide + H2O => 4-Guanidinobutanoate + Ammonium  (cytosol)
   Genes: BN17_RS20245
   MetaNetX MNXR81677

11. amidase, EC 3.5.1.4
   H2O + 2-Phenylacetamide => Ammonium + phenylacetate  (cytosol)
   Genes: BN17_RS20245
   MetaNetX MNXR81678

12. amidase, EC 3.5.1.4
   Acetamide + H2O => Acetate + Ammonium  (cytosol)
   Genes: BN17_RS20245
   MetaNetX MNXR81680

13. amidase, EC 3.5.1.4
   Acrylamide + H2O => acrylate + Ammonium  (cytosol)
   Genes: BN17_RS20245
   MetaNetX MNXR81681

14. arginine decarboxylase, EC 4.1.1.19
   L-arginine + H+ => agmatinium(2+) + CO2  (cytosol)
   Genes: BN17_RS01490 or BN17_RS07185
   MetaNetX MNXR778

15. agmatinase, EC 3.5.3.11
   agmatinium(2+) + H2O => Putrescine + Urea  (cytosol)
   Genes: BN17_RS07195
   MetaNetX MNXR558

16. Putrescine Transaminase, EC 2.6.1.29
   2-Oxoglutarate + Putrescine => 4-Aminobutanal + L-glutamate  (cytosol)
   Genes: BN17_RS06470
   MetaNetX MNXR32288

17. Arginine succinyltransferase, EC 2.3.1.109
   L-arginine + Succinyl-CoA => CoA + H+ + N2-Succinyl-L-arginine  (cytosol)
   Genes: BN17_RS13105
   MetaNetX MNXR879

18. Succinylarginine dihydrolase, EC 2.6.1.69
   2 H2O + 2 H+ + N2-Succinyl-L-arginine => CO2 + 2 Ammonium + N2-Succinyl-L-ornithine  (cytosol)
   Genes: BN17_RS22300
   MetaNetX MNXR84149

19. Succinylornithine transaminase, EC 2.6.1.81
   2-Oxoglutarate + N2-Succinyl-L-ornithine => L-glutamate + N2-Succinyl-L-glutamate 5-semialdehyde  (cytosol)
   Genes: BN17_RS13100
   MetaNetX MNXR32423

20. Succinylglutamic semialdehyde dehydrogenase, EC 1.2.1.71
   H2O + NAD+ + N2-Succinyl-L-glutamate 5-semialdehyde => 2 H+ + NADH + N2-Succinyl-L-glutamate  (cytosol)
   Genes: BN17_RS13110
   MetaNetX MNXR4831

21. Succinylglutamate desuccinylase, EC 3.5.1.96
   H2O + N2-Succinyl-L-glutamate => L-glutamate + Succinate  (cytosol)
   Genes: BN17_RS13115
   MetaNetX MNXR32394

22. Carbamate kinase
   ATP + CO2 + Ammonium => ADP + Carbamoyl phosphate + 2 H+  (cytosol)
   Genes: BN17_RS19735 or BN17_RS18865

23. L-Erythro-4-Hydroxyglutamate:2-Oxoglutarate Aminotransferase, EC 2.6.1.1
   2-Oxoglutarate + erythro-4-hydroxy-L-glutamate(1-) => 4-hydroxy-2-oxoglutarate(2-) + L-glutamate  (cytosol)
   Genes: BN17_RS16700
   MetaNetX MNXR33771

24. 2-dehydro-3-deoxy-phosphogluconate aldolase, EC 4.1.2.14
   4-hydroxy-2-oxoglutarate(2-) <=> glyoxylate + Pyruvate  (cytosol)
   Genes: BN17_RS12635 and BN17_RS12635
   MetaNetX MNXR1487

25. gamma-glutamyl-gamma aminobutyric acid dehydrogenase, EC 1.2.1.-
   gamma-glutamyl-gamma-butyraldehyde + H2O + NADP+ <=> gamma-glutamyl-gamma aminobutyric acid + 2 H+ + NADPH  (cytosol)
   Genes: BN17_RS15015
   MetaNetX MNXR2598

26. Gamma-glutamyl-gamma aminobutyric acid dehydrogenase, NAD, EC 1.2.1.-
   gamma-glutamyl-gamma-butyraldehyde + H2O + NAD+ <=> gamma-glutamyl-gamma aminobutyric acid + 2 H+ + NADH  (cytosol)
   Genes: BN17_RS15015
   MetaNetX MNXR85589

27. methylthioadenosine nucleosidase, EC 3.2.2.16
   5-Methylthioadenosine + H2O => 5-Methylthio-D-ribose + Adenine  (cytosol)
   Genes: BN17_RS20520 and BN17_RS20520
   MetaNetX MNXR3638

28. 5-methylthioribose kinase, EC 2.7.1.100
   5-Methylthio-D-ribose + ATP => 5-Methylthio-5-deoxy-D-ribose 1-phosphate + ADP + H+  (cytosol)
   Genes: BN17_RS00590
   MetaNetX MNXR3651

29. 5-Methylthioribose-1-Phosphate Isomerase, EC 5.3.1.23
   5-Methylthio-5-deoxy-D-ribose 1-phosphate <=> 5-Methylthio-5-deoxy-D-ribulose 1-phosphate  (cytosol)
   Genes: BN17_RS00585
   Rhea 19992; KEGG R04420; MetaNetX MNXR101759

30. L-ProlineNADP+ 5-oxidoreductase, EC 1.5.1.2
   NADP+ + L-proline <=> 1-Pyrroline-5-carboxylate + 2 H+ + NADPH  (cytosol)
   Genes: BN17_RS19465
   MetaNetX MNXR7299

31. L-ProlineNAD+ 5-Oxidoreductase, EC 1.5.1.2, 1.5.99.8
   NAD+ + L-proline => 1-Pyrroline-5-carboxylate + 2 H+ + NADH  (cytosol)
   Genes: BN17_RS19465
   Rhea 14108; KEGG R01248; MetaNetX MNXR102303

32. Proline Dehydrogenase, EC 1.5.-.-, 1.5.99.8
   FAD + L-proline => 1-Pyrroline-5-carboxylate + FADH2 + H+  (cytosol)
   Genes: BN17_RS16265
   KEGG R10507; MetaNetX MNXR103187

33. Proline dehydrogenase (trans-4-Hydroxy-L-proline), EC 1.5.99.8
   trans-4-hydroxy-L-proline + FAD <=> L-1-Pyrroline-3-hydroxy-5-carboxylate + FADH2 + H+  (cytosol)
   Genes: BN17_RS16265
   MetaNetX MNXR85051

34. Glutathionylspermidine amidase, EC 3.5.1.78
   Glutathionylspermidine + H2O => Reduced glutathione + Spermidine  (cytosol)
   Genes: BN17_RS06895
   MetaNetX MNXR2822

35. Glutathionylspermidine synthetase, EC 6.3.1.8
   ATP + Reduced glutathione + Spermidine => ADP + Glutathionylspermidine + H+ + phosphate  (cytosol)
   Genes: BN17_RS06895
   MetaNetX MNXR2823

36. Spermidine acetyltransferase, EC 2.3.1.57
   Acetyl-CoA + Spermidine => N(1)-acetylspermidinium(2+) + CoA + H+  (cytosol)
   Genes: BN17_RS13965
   MetaNetX MNXR104491

37. Spermidine acetyltransferase (N8), EC 2.3.1.57, 2.6.1.29
   Acetyl-CoA + Spermidine => CoA + H+ + N(8)-acetylspermidinium(2+)  (cytosol)
   Genes: BN17_RS13965
   MetaNetX MNXR104492